MapMan bin: Photosynthesis > photophosphorylation > photosystem I > assembly and maintenance > assembly factor (PYG7)
Species: Aquilegia oxysepala
Database: MapMan bin assignment (PLAZA 5.0)
Identifier: 1.1.4.3.5
Parent bin: Photosynthesis > photophosphorylation > photosystem I > assembly and maintenance

Genes assigned to this bin (1):
- Aqoxy7G00855
